AGORA2 Campylobacter showae RM3277: Miscellaneous
Organism: Campylobacter showae RM3277
11 reactions and 19 genes.

reaction | equation | compartment | EC | gene rule | PMID
AAMNAOR: alpha-amino acid:NADP+ oxidoreductase (deaminating) | alpha-Amino acid + H2O + NADP+ <-> 2-Oxocarboxylate + NADPH + Ammonium | cytosol | - | CSHOW_RS04625 | -
AAPAT: ADP:alpha-D-aldose-1-phosphate adenylyltransferase | ADP + beta-L-Aldose 1-phosphate <-> ADP-aldose + phosphate | cytosol | - | CAMSH0001_RS07110 or CSHOW_RS07015 | -
ALCD1: Alcohol Dehydrogenase (Methanol) | methanol + NAD+ <-> formaldehyde + H+ + NADH | cytosol | 1.1.1.244 | CSHOW_RS02355 | -
AMDH: Amide hydrolase | Amide + H2O <-> R total + Ammonium | cytosol | - | CAMSH0001_RS01195 | -
CSDPGS: cyclic 2,3-diphosphoglycerate synthase | 2,3-bisphosphonato-D-glycerate(5-) + ATP + H+ <-> ADP + Cyclic 2,3-bisphospho-D-glycerate + phosphate | cytosol | - | CAMSH0001_RS07120 | -
GLYALDPP: D-Glyceraldehyde 3-phosphate phosphatase | L-arginine + Glyceraldehyde 3-phosphate <-> H+ + L-N2-(2-Carboxyethyl)arginine + phosphate | cytosol | - | murA or CAMSH0001_RS03900 | -
H2CO3D: Carboxylic Acid Dissociation | CO2 + H2O <-> H+ + Bicarbonate | cytosol | 4.2.1.1 | CSHOW_RS09675 or CAMSH0001_RS01815 | -
HMR_9492: Peptidylproline Cis-Trans-Isomerase | Peptidylproline-(Omega=0) <-> Peptidylproline-(Omega=180) | cytosol | 5.2.1.8 | CSHOW_RS05885 or CSHOW_RS00180 or WP_039895140.1 | -
HMR_9522: Aminoacyl-tRNA Aminoacylhydrolase | N-Substituted-Aminoacyl-tRNA + H2O -> N-Substituted-Amino-Acid + tRNA | cytosol | 3.1.1.29 | CAMSH0001_RS02390 | -
PPH: [Acetyl-CoA carboxylase] phosphate phosphohydrolase | [Acetyl-CoA carboxylase] phosphate + H2O <-> [Acetyl-CoA carboxylase] + H+ + phosphate | cytosol | - | CSHOW_RS01420 | -
PRDX: Peroxidase (Multiple Substrates) | Hydrogen peroxide + methanol -> formaldehyde + 2 H2O | cytosol | 1.11.1.21, 1.11.1.6, 1.11.1.7 | (CAMSH0001_RS01275 or CSHOW_RS06080) or (CSHOW_RS01515 or CSHOW_RS05400) | -